Organism: Alpinimonas psychrophila. Proteins placed by automatic annotation (unreviewed entries).

Other members. Genes: FB555_000820 (A0A7W3JT37)

Pathway: phospholipid metabolism (lipid metabolism) in Alpinimonas psychrophila.
